Pathway: Glyoxylate and dicarboxylate metabolism - Raoultibacter timonensis
KEGG pathway rts00630
Organism: Raoultibacter timonensis (Prokaryotes > Bacteria > Actinomycetota > Raoultibacter)
Genes are placed on KEGG's reference pathway by orthology. The organism may not use every step.
Class: Metabolism > Carbohydrate metabolism

[Glyoxylate cycle (module M00012, partly present)]
1) Acetyl-CoA + Oxaloacetate <=> Citrate. Citrate + CoA <=> Acetyl-CoA + H2O + Oxaloacetate (R00351, EC 2.3.3.5). Catalysed by 2-methylcitrate synthase: CE91St31_02150.
2) Citrate <=> cis-Aconitate. Citrate <=> cis-Aconitate + H2O (R01325, EC 4.2.1.3). Catalysed by aconitate hydratase A / 2-methylisocitrate dehydratase: acn (CE91St31_25090).
3) cis-Aconitate <=> Isocitrate. Isocitrate <=> cis-Aconitate + H2O (R01900, EC 4.2.1.3). Catalysed by aconitate hydratase A / 2-methylisocitrate dehydratase: acn.
4) Isocitrate => Glyoxylate. Reaction R00479. No gene is listed for this step.
5) Acetyl-CoA + Glyoxylate => (S)-Malate. Reaction R00472 or R00473 then R10612. No gene is listed for this step.
6) (S)-Malate <=> Oxaloacetate. (S)-Malate + NAD+ <=> Oxaloacetate + NADH + H+ (R00342, EC 1.1.1.37). Catalysed by malate dehydrogenase: mdh (CE91St31_12350).

[Further reactions]
- 2-Phosphoglycolate => Glycolate. 2-Phosphoglycolate + H2O <=> Glycolate + Orthophosphate (R01334, EC 3.1.3.18). Catalysed by phosphoglycolate phosphatase: gph (CE91St31_00500), CE91St31_01030.
- Hydrogen peroxide => Oxygen. 2 Hydrogen peroxide <=> Oxygen + 2 H2O (R00009, EC 1.11.1.6). Catalysed by catalase: katA (CE91St31_04880).
- Glyoxylate + L-Glutamate => 2-Oxoglutarate + Glycine. Glycine + 2-Oxoglutarate <=> Glyoxylate + L-Glutamate (R00372, EC 2.6.1.-). Catalysed by 2-aminoadipate transaminase: avtA_1 (CE91St31_04810).
- Glyoxylate => Glycine. L-Alanine + Glyoxylate <=> Pyruvate + Glycine (R00369, EC 2.6.1.-). Catalysed by 2-aminoadipate transaminase: avtA_1.
- Glycine => L-Serine. 5,10-Methylenetetrahydrofolate + Glycine + H2O <=> Tetrahydrofolate + L-Serine (R00945, EC 2.1.2.1). Catalysed by glycine hydroxymethyltransferase: glyA (CE91St31_11320).
- Hydroxypyruvate => D-Glycerate. D-Glycerate + NAD+ <=> Hydroxypyruvate + NADH + H+ (R01388, EC 1.1.1.29). Catalysed by glycerate dehydrogenase: CE91St31_27560.
- Glycine => Ammonia. Glycine + Tetrahydrofolate + NAD+ <=> 5,10-Methylenetetrahydrofolate + Ammonia + CO2 + NADH + H+ (R01221, EC 1.4.1.27). Catalysed by glycine cleavage system P protein (glycine dehydrogenase) subunit 1: gcvPA (CE91St31_29250); glycine cleavage system P protein (glycine dehydrogenase) subunit 2: gcvPB (CE91St31_29260); dihydrolipoyl dehydrogenase: CE91St31_29280; glycine cleavage system T protein (aminomethyltransferase): gcvT (CE91St31_29230); glycine cleavage system H protein: gcvH (CE91St31_29240).
- Formate <=> CO2. Formate + NAD+ <=> H+ + CO2 + NADH (R00519, EC 1.17.1.9). Catalysed by formate dehydrogenase subunit gamma: CE91St31_19160.
- Glycolate <=> Glyoxylate. Glycolate + NAD+ <=> Glyoxylate + NADH + H+ (R00717, EC 1.1.1.29). Catalysed by glycerate dehydrogenase: CE91St31_27560.
- L-Glutamate => L-Glutamine. ATP + L-Glutamate + Ammonia <=> ADP + Orthophosphate + L-Glutamine (R00253, EC 6.3.1.2). Catalysed by glutamine synthetase: glnA_1 (CE91St31_13540), glnA_2 (CE91St31_29140).
- Acetate => Acetyl-CoA. ATP + Acetate + CoA <=> AMP + Diphosphate + Acetyl-CoA (R00235, EC 6.2.1.1). Catalysed by acetyl-CoA synthetase: CE91St31_17970, CE91St31_18060, acsA (CE91St31_25030).
- N-Formylderivatives => Formate. Formamide + H2O <=> Formate + Ammonia (R00524, EC 3.5.1.49). Catalysed by formamidase: amiF (CE91St31_04500).

[Compounds on the reference map, across all species]
Oxygen; CO2; Ammonia; Pyruvate; Acetyl-CoA; L-Glutamate; 2-Oxoglutarate; Hydrogen peroxide; Acetate; Oxaloacetate; Glycine; Succinate; Glyoxylate; Formate; L-Glutamine; L-Serine; Succinyl-CoA; Propanoyl-CoA; Glycerone phosphate; Butanoyl-CoA; (S)-Malate; Citrate; Glycolate; Hydroxypyruvate; 3-Phospho-D-glycerate; Oxalate; D-Glycerate; Glycolaldehyde; Isocitrate; Oxalyl-CoA; Acetoacetyl-CoA; cis-Aconitate; meso-Tartaric acid; 2-Phospho-D-glycerate; (S)-Methylmalonyl-CoA; Formyl-CoA; Crotonoyl-CoA; Pentanoyl-CoA; (R,R)-Tartaric acid; Dihydroxyfumarate; 2-Phosphoglycolate; 4-Hydroxy-2-oxoglutarate; 2-Hydroxy-3-oxopropanoate; D-Ribulose 1,5-bisphosphate; (R)-Methylmalonyl-CoA; Ethylene glycol; Mesaconate; 3-Ethylmalate; 3-Oxalomalate; 3-Propylmalate; Formyl phosphate; 2-Hydroxy-3-oxoadipate; 2-Hydroxy-3-oxosuccinate; trans-2,3-Epoxysuccinate; (R)-3-Hydroxybutanoyl-CoA; L-threo-3-Methylaspartate; L-Malyl-CoA; L-erythro-3-Methylmalyl-CoA; 2-Methylfumaryl-CoA; N-Formylderivatives; (2S)-Ethylmalonyl-CoA; (2S)-Methylsuccinyl-CoA; (2R)-Ethylmalonyl-CoA; D-Ribulose 1-phosphate

[Modules complete in this genome]
- Glycine cleavage system (M00621)

[Related pathways]
- Glycolysis / Gluconeogenesis; Citrate cycle (TCA cycle); Pentose phosphate pathway; Ascorbate and aldarate metabolism; Fatty acid degradation; Purine metabolism; Alanine, aspartate and glutamate metabolism; Glycine, serine and threonine metabolism; Pyruvate metabolism; Carbon fixation by Calvin cycle; Vitamin B6 metabolism; Nitrogen metabolism
